# External stimuli response > salinity > gibberellin-abscisic acid signalling pathways crosstalk

Organism: Cucumis sativus
Source: MapMan bin assignment (MapMan store resource 536)

External stimuli response > salinity > gibberellin-abscisic acid signalling pathways crosstalk > transcription factor (DELLA) (4):
csav3_5g028350, csav3_5g024130, csav3_1g031060, csav3_3g020850

External stimuli response > salinity > gibberellin-abscisic acid signalling pathways crosstalk > ubiquitin protein ligase (XERICO) (3):
csav3_6g009740, csav3_7g002390, csav3_7g002400

Identifier: 26.6.2
Parent bin: External stimuli response > salinity
Child terms with annotated genes: External stimuli response > salinity > gibberellin-abscisic acid signalling pathways crosstalk > transcription factor (DELLA) (4); External stimuli response > salinity > gibberellin-abscisic acid signalling pathways crosstalk > ubiquitin protein ligase (XERICO) (3)
